Organism: Avicennia marina
Source: MapMan bin assignment (PLAZA 5.0)

Genes assigned to this bin (1):
- MSTRG.2101

MapMan bin: Solute transport > carrier-mediated transport > CPA superfamily > CPA-1 family > proton:lithium/sodium cation antiporter (SOS1)
Identifier: 24.2.8.1.2
Parent bin: Solute transport > carrier-mediated transport > CPA superfamily > CPA-1 family
